Tricarboxylic acid cycle in Dissostichus mawsoni

Class: Carbohydrate metabolism. Proteins placed by automatic annotation (unreviewed entries).

Sub-pathway: isocitrate from oxaloacetate
Step 2 of 2: aconitate hydratase (EC 4.2.1.3). Genes: F7725_003825 (A0A7J5YDY0)
  citrate = D-threo-isocitrate [RHEA:10336]

Sub-pathway: succinate from succinyl-CoA (ligase route)
Step 1 of 1: succinate--CoA ligase (ADP-forming) (EC 6.2.1.5); succinate--CoA ligase (GDP-forming) (EC 6.2.1.4). Genes: SUCLG1 (F7725_005418, A0A7J5YSD3)
  succinate + ATP + CoA = succinyl-CoA + ADP + phosphate [RHEA:17661]
  GTP + succinate + CoA = succinyl-CoA + GDP + phosphate [RHEA:22120]
Step 1 of 1: succinate--CoA ligase (GDP-forming) (EC 6.2.1.4). Genes: SUCLG2 (F7725_016657, A0A7J5Z2C1)
  GTP + succinate + CoA = succinyl-CoA + GDP + phosphate [RHEA:22120]

Sub-pathway: fumarate from succinate (eukaryal route)
Step 1 of 1: succinate dehydrogenase (EC 1.3.5.1). Genes: F7725_017060 (A0A7J5Z6K4)
  a quinone + succinate = fumarate + a quinol [RHEA:40523]
Step 1 of 1: succinate dehydrogenase (EC 1.3.5.1). Genes: F7725_018819 (A0A7J5XSP0)
  a quinone + succinate = fumarate + a quinol [RHEA:40523]
  (S)-malate + a quinone = enol-oxaloacetate + a quinol [RHEA:79831]
  (R)-malate + a quinone = enol-oxaloacetate + a quinol [RHEA:79827]
  a ubiquinone + succinate = a ubiquinol + fumarate [RHEA:13713]

Not placed at a step:
Other members. Genes: F7725_002574 (A0A7J5Y2R6), F7725_002570 (A0A7J5Y3W3)
